Citrate cycle (TCA cycle) - Adlercreutzia hattorii
KEGG pathway ahat00020
Organism: Adlercreutzia hattorii (Prokaryotes > Bacteria > Actinomycetota > Adlercreutzia)
The steps and any description are KEGG's general ones. This genome's genes are matched to them by orthology.
Class: Metabolism > Carbohydrate metabolism

Citrate cycle, first carbon oxidation, oxaloacetate => 2-oxoglutarate (module M00010, complete in this genome):
1) Oxaloacetate + Acetyl-CoA <=> Citrate. Citrate + CoA <=> Acetyl-CoA + H2O + Oxaloacetate (R00351, EC 2.3.3.5). Catalysed by 2-methylcitrate synthase: ADCFC_22940.
2) Citrate <=> Isocitrate. Citrate <=> cis-Aconitate + H2O (R01325, EC 4.2.1.3). Catalysed by aconitate hydratase A / 2-methylisocitrate dehydratase: ADCFC_04780. Then: Isocitrate <=> cis-Aconitate + H2O (R01900, EC 4.2.1.3). Catalysed by aconitate hydratase A / 2-methylisocitrate dehydratase: ADCFC_04780. Alternatively: Citrate <=> Isocitrate (R01324, EC 4.2.1.3). Catalysed by aconitate hydratase A / 2-methylisocitrate dehydratase: ADCFC_04780.
3) Isocitrate => 2-Oxoglutarate. Isocitrate + NADP+ <=> Oxalosuccinate + NADPH + H+ (R01899, EC 1.1.1.42). Catalysed by isocitrate dehydrogenase: ADCFC_18450. Then: Oxalosuccinate <=> 2-Oxoglutarate + CO2 (R00268, EC 1.1.1.42). Catalysed by isocitrate dehydrogenase: ADCFC_18450. Alternatively: Isocitrate + NADP+ <=> 2-Oxoglutarate + CO2 + NADPH + H+ (R00267, EC 1.1.1.42). Catalysed by isocitrate dehydrogenase: ADCFC_18450.

Citrate cycle (TCA cycle, Krebs cycle) (module M00009, partly present):
1) Acetyl-CoA + Oxaloacetate <=> Citrate. Reaction R00351 (ADCFC_22940), as in step 1 of module M00010.
2) Citrate <=> Isocitrate. Reaction R01325 (ADCFC_04780), as in step 2 of module M00010. Then: Reaction R01900 (ADCFC_04780), as in step 2 of module M00010. Alternatively: Reaction R01324 (ADCFC_04780), as in step 2 of module M00010.
3) Isocitrate => 2-Oxoglutarate. Reaction R01899 (ADCFC_18450), as in step 3 of module M00010. Then: Reaction R00268 (ADCFC_18450), as in step 3 of module M00010. Alternatively: Reaction R00267 (ADCFC_18450), as in step 3 of module M00010.
4) 2-Oxoglutarate + Enzyme N6-(lipoyl)lysine => [Dihydrolipoyllysine-residue succinyltransferase] S-succinyldihydrolipoyllysine. Reaction R00621 then R03316 or R01700. No gene is listed for this step.
5) [Dihydrolipoyllysine-residue succinyltransferase] S-succinyldihydrolipoyllysine <=> Succinyl-CoA + Enzyme N6-(dihydrolipoyl)lysine. Reaction R02570. No gene is listed for this step.
6) Enzyme N6-(dihydrolipoyl)lysine <=> Enzyme N6-(lipoyl)lysine. Reaction R07618. No gene is listed for this step.
  Alternative to steps 4-5: 2-Oxoglutarate <=> Succinyl-CoA. 2 Reduced ferredoxin + Succinyl-CoA + CO2 + 2 H+ <=> 2 Oxidized ferredoxin + 2-Oxoglutarate + CoA (R01197, EC 1.2.7.11, 1.2.7.3). Catalysed by 2-oxoglutarate/2-oxoacid ferredoxin oxidoreductase subunit alpha: coaX_2 (ADCFC_12190); 2-oxoglutarate/2-oxoacid ferredoxin oxidoreductase subunit beta: ADCFC_12200; 2-oxoglutarate ferredoxin oxidoreductase subunit delta: dinP (ADCFC_12180); 2-oxoglutarate ferredoxin oxidoreductase subunit gamma: ADCFC_12210.
7) Succinyl-CoA <=> Succinate. Reaction R00405 or R00432 or R00727 or R10343. No gene is listed for this step.
8) Succinate <=> Fumarate. Reaction R02164. No gene is listed for this step.
9) Fumarate <=> (S)-Malate. (S)-Malate <=> Fumarate + H2O (R01082, EC 4.2.1.2). Catalysed by fumarate hydratase subunit alpha: ADCFC_10130; fumarate hydratase subunit beta: ADCFC_10120.
10) (S)-Malate => Oxaloacetate. Reaction R00342 or R00361. No gene is listed for this step.

Further reactions:
  Pyruvate <=> Acetyl-CoA. 2 Reduced ferredoxin + Acetyl-CoA + CO2 + 2 H+ <=> 2 Oxidized ferredoxin + Pyruvate + CoA (R01196, EC 1.2.7.1, 1.2.7.11). Catalysed by pyruvate ferredoxin oxidoreductase alpha subunit: ADCFC_15710; pyruvate ferredoxin oxidoreductase delta subunit: ADCFC_15720; pyruvate ferredoxin oxidoreductase gamma subunit: ADCFC_15730; 2-oxoglutarate/2-oxoacid ferredoxin oxidoreductase subunit alpha: coaX_2; 2-oxoglutarate/2-oxoacid ferredoxin oxidoreductase subunit beta: ADCFC_12200; pyruvate-ferredoxin/flavodoxin oxidoreductase: ADCFC_08990.

Modules complete in this genome:
  Citrate cycle, first carbon oxidation, oxaloacetate => 2-oxoglutarate (M00010)
  Pyruvate oxidation, pyruvate => acetyl-CoA (M00307)
